Pathway: Valine, leucine and isoleucine biosynthesis - Pseudobdellovibrio exovorus
KEGG pathway bex00290
Organism: Pseudobdellovibrio exovorus (Prokaryotes > Bacteria > Bdellovibrionota > Pseudobdellovibrio)
Genes are placed on KEGG's reference pathway by orthology. The organism may not use every step.
Only part of this genome's gene assignments is listed here.
Class: Metabolism > Amino acid metabolism

Reactions
- 3-Methyl-2-oxobutanoic acid => L-Valine. L-Valine + 2-Oxoglutarate <=> 3-Methyl-2-oxobutanoic acid + L-Glutamate (R01214, EC 2.6.1.42). Catalysed by branched-chain amino acid aminotransferase: A11Q_1695.
- (S)-3-Methyl-2-oxopentanoic acid => L-Isoleucine. L-Isoleucine + 2-Oxoglutarate <=> (S)-3-Methyl-2-oxopentanoic acid + L-Glutamate (R02199, EC 2.6.1.42). Catalysed by branched-chain amino acid aminotransferase: A11Q_1695.
- L-Threonine => 2-Oxobutanoate. L-Threonine <=> 2-Oxobutanoate + Ammonia (R00996, EC 4.3.1.19). Catalysed by threonine dehydratase: A11Q_832.
- 3-Methyl-2-oxobutanoic acid => L-Valine. L-Valine + H2O + NAD+ <=> 3-Methyl-2-oxobutanoic acid + Ammonia + NADH + H+ (R01434, EC 1.4.1.9). Catalysed by leucine dehydrogenase: A11Q_1315.
- (S)-3-Methyl-2-oxopentanoic acid => L-Isoleucine. L-Isoleucine + NAD+ + H2O <=> (S)-3-Methyl-2-oxopentanoic acid + Ammonia + NADH + H+ (R02196, EC 1.4.1.9). Catalysed by leucine dehydrogenase: A11Q_1315.
- L-Leucine <=> 4-Methyl-2-oxopentanoate. L-Leucine + H2O + NAD+ <=> 4-Methyl-2-oxopentanoate + Ammonia + NADH + H+ (R01088, EC 1.4.1.9). Catalysed by leucine dehydrogenase: A11Q_1315.
- L-Leucine <=> 4-Methyl-2-oxopentanoate. L-Leucine + 2-Oxoglutarate <=> 4-Methyl-2-oxopentanoate + L-Glutamate (R01090, EC 2.6.1.42). Catalysed by branched-chain amino acid aminotransferase: A11Q_1695.
